Wybutosine-tRNA(Phe) biosynthesis in Ziziphus jujuba

Class: tRNA modification. Proteins placed by automatic annotation (unreviewed entries).

Member: tRNA 4-demethylwyosine synthase (AdoMet-dependent) (EC 4.1.3.44). Genes: LOC107420298 (A0A6P3ZTQ3)
  N(1)-methylguanosine(37) in tRNA(Phe) + pyruvate + S-adenosyl-L-methionine = 4-demethylwyosine(37) in tRNA(Phe) + 5'-deoxyadenosine + L-methionine + CO2 + H2O [RHEA:36347]
